Organism: Tenacibaculum singaporense. Proteins placed by automatic annotation (unreviewed entries).

Other members. Genes: efp (D6T69_09560, A0A3S8R7J7)

Pathway: polypeptide chain elongation (protein biosynthesis) in Tenacibaculum singaporense.
